Organism: Porphyromonas somerae. Proteins placed by automatic annotation (unreviewed entries).

Sub-pathway: (S)-tetrahydrodipicolinate from L-aspartate
Step 1 of 4: aspartate kinase (EC 2.7.2.4). Genes: HMPREF3185_00647 (A0A134BAM2)
  L-aspartate + ATP = 4-phospho-L-aspartate + ADP [RHEA:23776]
Step 1 of 4: aspartate kinase (EC 2.7.2.4); homoserine dehydrogenase (EC 1.1.1.3). Genes: HMPREF3185_00550 (A0A134BB94)
  L-aspartate + ATP = 4-phospho-L-aspartate + ADP [RHEA:23776]
  L-homoserine + NADP(+) = L-aspartate 4-semialdehyde + NADPH + H(+) [RHEA:15761]
Step 2 of 4: aspartate-semialdehyde dehydrogenase (EC 1.2.1.11). Genes: asd (HMPREF3185_00610, A0A134BB03)
  L-aspartate 4-semialdehyde + phosphate + NADP(+) = 4-phospho-L-aspartate + NADPH + H(+) [RHEA:24284]
Step 3 of 4: 4-hydroxy-tetrahydrodipicolinate synthase (EC 4.3.3.7). Genes: dapA (HMPREF3185_00139, A0A134BEW0)
  L-aspartate 4-semialdehyde + pyruvate = (2S,4S)-4-hydroxy-2,3,4,5-tetrahydrodipicolinate + H2O + H(+) [RHEA:34171]

Sub-pathway: DL-2,6-diaminopimelate from (S)-tetrahydrodipicolinate
Step 1 of 1: diaminopimelate dehydrogenase (EC 1.4.1.16). Genes: HMPREF3185_01206 (A0A134B7X5)
  meso-2,6-diaminopimelate + NADP(+) + H2O = (S)-2-amino-6-oxoheptanedioate + NH4(+) + NADPH + H(+) [RHEA:13561]

Pathway: L-lysine biosynthesis via DAP pathway (amino-acid biosynthesis) in Porphyromonas somerae.
